EHD4: predicted functional interactions
Reactome functional interaction network. Organism: Homo sapiens.

- EHD4 has a predicted functional interaction (classifier score) with EHD1 (0.97), EHD2 (0.95), EHD3 (0.98).